Protein lipoylation via endogenous pathway in Actinocatenispora thailandica

Class: Protein modification. Proteins placed by automatic annotation (unreviewed entries).

Sub-pathway: protein N(6)-(lipoyl)lysine from octanoyl-[acyl-carrier-protein]
Step 1 of 2: lipoyl(octanoyl) transferase (EC 2.3.1.181). Genes: lipB (Athai_37620, A0A7R7HYI2)
  octanoyl-[ACP] + L-lysyl-[protein] = N(6)-octanoyl-L-lysyl-[protein] + holo-[ACP] + H(+) [RHEA:17665]
Step 2 of 2: lipoyl synthase (EC 2.8.1.8). Genes: lipA (Athai_37650, A0A7R7HXK0)
  [[Fe-S] cluster scaffold protein carrying a second [4Fe-4S](2+) cluster] + N(6)-octanoyl-L-lysyl-[protein] + 2 oxidized [2Fe-2S]-[ferredoxin] + 2 S-adenosyl-L-methionine + 4 H(+) = [[Fe-S] cluster scaffold protein] + N(6)-[(R)-dihydrolipoyl]-L-lysyl-[protein] + 4 Fe(3+) + 2 hydrogen sulfide + 2 5'-deoxyadenosine + 2 L-methionine + 2 reduced [2Fe-2S]-[ferredoxin] [RHEA:16585]
